Organism: Avicennia marina
Source: MapMan bin assignment (PLAZA 5.0)

Genes assigned to this bin (1):
- MSTRG.19860

MapMan bin: RNA processing > RNA modification > thiolation > CTU1-URM1 pathway > CTU1-CTU2 tRNA thiouridylase complex > component CTU2
Identifier: 16.5.5.1.4.2
Parent bin: RNA processing > RNA modification > thiolation > CTU1-URM1 pathway > CTU1-CTU2 tRNA thiouridylase complex
